Organism: Epilithonimonas hungarica. Proteins placed by automatic annotation (unreviewed entries).

Sub-pathway: pyridoxine 5'-phosphate from D-erythrose 4-phosphate
Step 3 of 5: phosphoserine transaminase (EC 2.6.1.52). Genes: serC (SAMN05421825_2678, A0A1G7RIL7)
  O-phospho-L-serine + 2-oxoglutarate = 3-phosphooxypyruvate + L-glutamate [RHEA:14329]
  4-(phosphooxy)-L-threonine + 2-oxoglutarate = (R)-3-hydroxy-2-oxo-4-phosphooxybutanoate + L-glutamate [RHEA:16573]
Step 5 of 5: pyridoxine 5'-phosphate synthase (EC 2.6.99.2). Genes: pdxJ (SAMN05421825_2795, A0A1G7RW11)
  3-amino-2-oxopropyl phosphate + 1-deoxy-D-xylulose 5-phosphate = pyridoxine 5'-phosphate + phosphate + 2 H2O + H(+) [RHEA:15265]

Pathway: pyridoxine 5'-phosphate biosynthesis (cofactor biosynthesis) in Epilithonimonas hungarica.
